Homoserine biosynthesis

Organism: Oryza meyeriana var. granulata
Source: Plant Reactome R-OGR-1119295; GO: L-homoserine biosynthetic process (GO:0009090)

Inferred computationally, by protein orthology, from the curated rice pathway; names of forms and residue numbers follow that pathway's proteins.

Part of: Amino acid biosynthesis

Steps in order:

Step 1. aspartate kinase
Reaction: L-Asp + ATP => L-aspartyl-4-phosphate + ADP
Compartment: cytosol
Enzyme or catalyst: aspartate kinase, aspartate kinase activity (EC 2.7.2.4)
Where:
  L-Asp = L-aspartate(1-)
  L-aspartyl-4-phosphate = 4-phospho-L-aspartic acid
  aspartate kinase = any of Homologues of aspartokinase (LOC_OS03G63330.1), Homologues of bifunctional aspartokinase/homoserine dehydrogenase (LOC_OS08G25390.1)
  Homologues of aspartokinase (LOC_OS03G63330.1) = any of GrLcomp98700_c0_seq13, GrLcomp100992_c0_seq3, GrLcomp98700_c0_seq16, GrLcomp98700_c0_seq4, GrLcomp98700_c0_seq10, GrLcomp97208_c0_seq2, GrLcomp97208_c0_seq3, GrLcomp97208_c0_seq7, GrLcomp97208_c0_seq6, GrLcomp100170_c0_seq3, GrLcomp98700_c0_seq9, GrLcomp98700_c0_seq15, GrLcomp97208_c0_seq5, GrLcomp98700_c0_seq11, GrLcomp100992_c0_seq1, GrLcomp98700_c0_seq12, GrLcomp100170_c0_seq2, GrLcomp100992_c0_seq2, GrLcomp97208_c0_seq8, GrLcomp100170_c0_seq1, GrLcomp98700_c0_seq1, GrLcomp98700_c0_seq14, GrLcomp98700_c0_seq5, GrLcomp97208_c0_seq1
  Homologues of bifunctional aspartokinase/homoserine dehydrogenase (LOC_OS08G25390.1) = any of GrLcomp97816_c1_seq1, GrLcomp89214_c0_seq1
Leads to: step 2
Leads on, in another pathway, to: aspartate-semialdehyde dehydrogenase plastidic (in Lysine biosynthesis VI)

Step 2. aspartate-semialdehyde dehydrogenase
Reaction: L-aspartyl-4-phosphate + NADPH + H+ => L-aspartate-semialdehyde + NADP+ + Pi
Compartment: cytosol
Enzyme or catalyst: aspartate-semialdehyde dehydrogenase, aspartate-semialdehyde dehydrogenase (NADP+) activity (EC 1.2.1.11)
Where:
  L-aspartate-semialdehyde = L-aspartic 4-semialdehyde
  aspartate-semialdehyde dehydrogenase = any of Homologues of semialdehyde dehydrogenase (LOC_OS03G42110.1), Homologues of semialdehyde dehydrogenase (LOC_OS03G55280.1)
  Homologues of semialdehyde dehydrogenase (LOC_OS03G42110.1) = any of GrLcomp58102_c0_seq1, GrLcomp33540_c0_seq1
  Homologues of semialdehyde dehydrogenase (LOC_OS03G55280.1) = any of GrLcomp57863_c0_seq2, GrLcomp58192_c0_seq1, GrLcomp58192_c0_seq2, GrLcomp57863_c0_seq1
Leads to: step 3
Leads on, in another pathway, to: dihydrodipicolinate synthase (in Lysine biosynthesis I)

Step 3. homoserine dehydrogenase
Reaction: L-aspartate-semialdehyde + H+ + NAD(P)H => homoserine + NAD(P)+
Compartment: cytosol
Enzyme or catalyst: homoserine dehydrogenase, homoserine dehydrogenase activity (EC 1.1.1.3)
Where:
  NAD(P)H = any of NADH, NADPH
  homoserine = L-homoserine
  NAD(P)+ = any of NAD+, NADP+
  homoserine dehydrogenase = any of Homologues of bifunctional aspartokinase/homoserine dehydrogenase (LOC_OS12G03190.1), Homologues of bifunctional aspartokinase/homoserine dehydrogenase (LOC_OS08G25390.1)
  Homologues of bifunctional aspartokinase/homoserine dehydrogenase (LOC_OS12G03190.1) = any of GrLcomp108493_c0_seq63, GrLcomp108493_c0_seq7, GrLcomp108493_c0_seq49, GrLcomp108365_c0_seq14, GrLcomp69148_c0_seq1, GrLcomp108365_c0_seq50, GrLcomp108493_c0_seq9, GrLcomp108493_c0_seq31, GrLcomp108365_c0_seq16, GrLcomp108493_c0_seq13, GrLcomp108365_c0_seq38, GrLcomp108365_c0_seq42, GrLcomp108493_c0_seq51, GrLcomp108493_c0_seq48, GrLcomp108493_c0_seq47, GrLcomp85497_c0_seq2, GrLcomp108365_c0_seq32, GrLcomp108493_c0_seq50, GrLcomp108493_c0_seq44, GrLcomp108493_c0_seq20, GrLcomp108493_c0_seq17, GrLcomp108493_c0_seq46, GrLcomp108493_c0_seq28, GrLcomp85497_c0_seq1
Leads on, in another pathway, to: homoserine kinase (in Methionine biosynthesis II)

Participating genes (56): GrLcomp100170_c0_seq1, GrLcomp100170_c0_seq2, GrLcomp100170_c0_seq3, GrLcomp100992_c0_seq1, GrLcomp100992_c0_seq2, GrLcomp100992_c0_seq3, GrLcomp108365_c0_seq14, GrLcomp108365_c0_seq16, GrLcomp108365_c0_seq32, GrLcomp108365_c0_seq38, GrLcomp108365_c0_seq42, GrLcomp108365_c0_seq50, GrLcomp108493_c0_seq13, GrLcomp108493_c0_seq17, GrLcomp108493_c0_seq20, GrLcomp108493_c0_seq28, GrLcomp108493_c0_seq31, GrLcomp108493_c0_seq44, GrLcomp108493_c0_seq46, GrLcomp108493_c0_seq47, GrLcomp108493_c0_seq48, GrLcomp108493_c0_seq49, GrLcomp108493_c0_seq50, GrLcomp108493_c0_seq51, GrLcomp108493_c0_seq63, GrLcomp108493_c0_seq7, GrLcomp108493_c0_seq9, GrLcomp33540_c0_seq1, GrLcomp57863_c0_seq1, GrLcomp57863_c0_seq2, GrLcomp58102_c0_seq1, GrLcomp58192_c0_seq1, GrLcomp58192_c0_seq2, GrLcomp69148_c0_seq1, GrLcomp85497_c0_seq1, GrLcomp85497_c0_seq2, GrLcomp89214_c0_seq1, GrLcomp97208_c0_seq1, GrLcomp97208_c0_seq2, GrLcomp97208_c0_seq3, GrLcomp97208_c0_seq5, GrLcomp97208_c0_seq6, GrLcomp97208_c0_seq7, GrLcomp97208_c0_seq8, GrLcomp97816_c1_seq1, GrLcomp98700_c0_seq1, GrLcomp98700_c0_seq10, GrLcomp98700_c0_seq11, GrLcomp98700_c0_seq12, GrLcomp98700_c0_seq13, GrLcomp98700_c0_seq14, GrLcomp98700_c0_seq15, GrLcomp98700_c0_seq16, GrLcomp98700_c0_seq4, GrLcomp98700_c0_seq5, GrLcomp98700_c0_seq9